Glycine, serine, alanine, and threonine metabolism in Spirochaeta cellobiosiphila DSM 17781
Subsystem of EMBL GEMs Spirochaeta cellobiosiphila DSM 17781, a genome-scale metabolic model of Spirochaeta cellobiosiphila DSM 17781. It holds 3 reactions and 3 genes.
The model file names no subsystems; reactions are grouped by the subsystem or pathway that their identifiers have in BiGG, VMH, KEGG or MetaCyc, so a group may be only a fragment of its pathway.

- L-Homoserine + NAD+ <-> L-Aspartate 4-semialdehyde + H+ + NADH in the cytosol. HSDx (EC 1.1.1.3), encoded by WP_028972770.1.
- L-Allo-threonine -> Acetaldehyde + Glycine in the cytosol. L-allo-Threonine Aldolase (EC 4.1.2.5), encoded by WP_028975178.1.
- L-Threonine -> Acetaldehyde + Glycine in the cytosol. Threonine aldolase (EC 4.1.2.5), encoded by WP_028975178.1 or WP_028975250.1.